Ubiquinone and other terpenoid-quinone biosynthesis - Cyanobacterium endosymbiont of Rhopalodia gibberula
KEGG pathway cer00130
Organism: Cyanobacterium endosymbiont of Rhopalodia gibberula (Prokaryotes > Bacteria > Cyanobacteriota > unclassified Cyanobacteria)
Derived from the reference map by orthology, which does not show that the pathway is active here.
Class: Metabolism > Metabolism of cofactors and vitamins

Ubiquinone (UQ), also called coenzyme Q, and plastoquinone (PQ) are electron carriers in oxidative phosphorylation and photosynthesis, respectively. The quinoid nucleus of ubiquinone is derived from the shikimate pathway; 4-hydroxybenzoate is directly formed from chorismate in bacteria, while it can be formed from either chorismate or tyrosine in yeast. The following biosynthesis of terpenoid moiety involves reactions of prenylation, decarboxylation, and three hydroxylations alternating with three methylations. The order of these reactions are somewhat different between bacteria and yeast. Phylloquinone (vitamin K1), menaquinone (vitamin K2), and tocopherol (vitamin E) are fat-soluble vitamins. Phylloquinone is a compound present in all photosynthetic plants serving as a cofactor for photosystem I-mediated electron transport. Menaquinone is an obligatory component of the electron-transfer pathway in bacteria.

## Reactions
- 2-Methyl-6-phytylquinol => 2,3-Dimethyl-5-phytylquinol. 2-Methyl-6-phytylquinol + S-Adenosyl-L-methionine <=> 2,3-Dimethyl-5-phytylquinol + S-Adenosyl-L-homocysteine (R07501, EC 2.1.1.295). Catalysed by MPBQ/MSBQ methyltransferase: RGRSB_0258.
- 6-Geranylgeranyl-2-methylbenzene-1,4-diol => 6-Geranylgeranyl-2,3-dimethylbenzene-1,4-diol. S-Adenosyl-L-methionine + 6-Geranylgeranyl-2-methylbenzene-1,4-diol <=> S-Adenosyl-L-homocysteine + 6-Geranylgeranyl-2,3-dimethylbenzene-1,4-diol (R10710, EC 2.1.1.295). Catalysed by MPBQ/MSBQ methyltransferase: RGRSB_0258.
- 2-Phytyl-1,4-naphthoquinone => Demethylphylloquinol. 2-Phytyl-1,4-naphthoquinone + NADPH + H+ <=> Demethylphylloquinol + NADP+ (R11061, EC 1.6.5.12). Catalysed by demethylphylloquinone reductase: ndbB (RGRSB_0558).
- 4-Hydroxybenzoate + all-trans-Polyprenyl diphosphate => 4-Hydroxy-3-polyprenylbenzoate. all-trans-Polyprenyl diphosphate + 4-Hydroxybenzoate <=> 4-Hydroxy-3-polyprenylbenzoate + Diphosphate (R05000, EC 2.5.1.39). Catalysed by 4-hydroxybenzoate polyprenyltransferase: ubiA (RGRSB_0009).
- Chorismate <=> 4-Hydroxybenzoate. 4-Hydroxybenzoate + Pyruvate <=> Chorismate (R01302, EC 4.1.3.40). Catalysed by chorismate lyase: RGRSB_1159.
- 4-Hydroxy-3-polyprenylbenzoate => 2-Polyprenylphenol. 2-Polyprenylphenol + CO2 <=> 4-Hydroxy-3-polyprenylbenzoate (R04985, EC 4.1.1.98). Catalysed by 4-hydroxy-3-polyprenylbenzoate decarboxylase: RGRSB_0366; flavin prenyltransferase: RGRSB_0343.
- 2-Polyprenyl-6-methoxyphenol => 2-Methoxy-6-all-trans-polyprenyl-1,4-benzoquinol. 2-Polyprenyl-6-methoxyphenol + Oxygen <=> 2-Methoxy-6-all-trans-polyprenyl-1,4-benzoquinol + H2O (R12658, EC 1.14.13.-). Catalysed by 2-octaprenyl-6-methoxyphenol hydroxylase: RGRSB_0058.
- 2-Methyl-6-solanyl-1,4-benzoquinol => Plastoquinol-9. S-Adenosyl-L-methionine + 2-Methyl-6-solanyl-1,4-benzoquinol <=> S-Adenosyl-L-homocysteine + Plastoquinol-9 (R10709, EC 2.1.1.295). Catalysed by MPBQ/MSBQ methyltransferase: RGRSB_0258.
- 2-Polyprenyl-6-methoxyphenol + Oxygen <=> 2-Polyprenyl-6-methoxy-1,4-benzoquinone + H2O (R08773, EC 1.14.13.-). Catalysed by 2-octaprenyl-6-methoxyphenol hydroxylase: RGRSB_0058.
